Arginine and proline metabolism - Streptomyces pristinaespiralis
KEGG pathway spri00330
Organism: Streptomyces pristinaespiralis (Prokaryotes > Bacteria > Actinomycetota > Streptomyces)
Projected from a reference pathway through KEGG orthologs, so not all of it need apply to this organism.
Class: Metabolism > Amino acid metabolism

Proline metabolism (module M00972, complete in this genome):
1. L-Ornithine <=> L-Glutamate 5-semialdehyde. L-Ornithine + 2-Oxoglutarate <=> L-Glutamate 5-semialdehyde + L-Glutamate (R00667, EC 2.6.1.13). Catalysed by ornithine--oxo-acid transaminase: SPRI_0979, SPRI_1307, SPRI_3050.
2. L-Glutamate 5-semialdehyde <=> (S)-1-Pyrroline-5-carboxylate. L-Glutamate 5-semialdehyde <=> (S)-1-Pyrroline-5-carboxylate + H2O (R03314). Non-enzymatic.
3. (S)-1-Pyrroline-5-carboxylate <=> L-Proline. L-Proline + NAD+ <=> (S)-1-Pyrroline-5-carboxylate + NADH + H+ (R01248, EC 1.5.1.2). Catalysed by pyrroline-5-carboxylate reductase: SPRI_3370. Alternatively: L-Proline + NADP+ <=> (S)-1-Pyrroline-5-carboxylate + NADPH + H+ (R01251, EC 1.5.1.2). Catalysed by pyrroline-5-carboxylate reductase: SPRI_3370.
4. L-Proline => (S)-1-Pyrroline-5-carboxylate. L-Proline + Quinone <=> (S)-1-Pyrroline-5-carboxylate + Hydroquinone (R01253, EC 1.5.5.2). Catalysed by proline dehydrogenase: SPRI_2349.

Proline biosynthesis, glutamate => proline (module M00015, complete in this genome):
1. L-Glutamate => L-Glutamyl 5-phosphate. ATP + L-Glutamate <=> ADP + L-Glutamyl 5-phosphate (R00239, EC 2.7.2.11). Catalysed by glutamate 5-kinase: SPRI_4936.
2. L-Glutamyl 5-phosphate => L-Glutamate 5-semialdehyde. L-Glutamate 5-semialdehyde + Orthophosphate + NADP+ <=> L-Glutamyl 5-phosphate + NADPH + H+ (R03313, EC 1.2.1.41). Catalysed by glutamate-5-semialdehyde dehydrogenase: SPRI_4938.
3. L-Glutamate 5-semialdehyde <=> (S)-1-Pyrroline-5-carboxylate. L-Glutamate 5-semialdehyde <=> (S)-1-Pyrroline-5-carboxylate + H2O (R03314). Non-enzymatic.
4. (S)-1-Pyrroline-5-carboxylate <=> L-Proline. Reaction R01251 (SPRI_3370), as in step 3 of module M00972.

Polyamine biosynthesis, arginine => agmatine => putrescine => spermidine (module M00133, partly present):
1. L-Arginine => Agmatine. L-Arginine <=> Agmatine + CO2 (R00566, EC 4.1.1.19). Catalysed by arginine decarboxylase: SPRI_0359.
2. Agmatine => Putrescine. Reaction R01157. No gene is listed for this step.
3. New starting compound: S-Adenosyl-L-methionine => S-Adenosylmethioninamine. Reaction R00178. No gene is listed for this step.
4. S-Adenosylmethioninamine + Putrescine => Spermidine. S-Adenosylmethioninamine + Putrescine <=> 5'-Methylthioadenosine + Spermidine (R01920, EC 2.5.1.16). Catalysed by spermidine synthase: SPRI_3600, SPRI_6355.

Further reactions:
N4-Acetylaminobutanal => 4-Acetamidobutanoate. N4-Acetylaminobutanal + NAD+ + H2O <=> 4-Acetamidobutanoate + NADH + H+ (R05050, EC 1.2.1.3). Catalysed by aldehyde dehydrogenase (NAD+): SPRI_0414, SPRI_2965, SPRI_3441, SPRI_5176, SPRI_5835, SPRI_6474.
L-Glutamate 5-semialdehyde => L-Glutamate. L-Glutamate 5-semialdehyde + NADP+ + H2O <=> L-Glutamate + NADPH + H+ (R13148, EC 1.2.1.88). Catalysed by 1-pyrroline-5-carboxylate dehydrogenase: SPRI_2348.
L-Arginine => L-Ornithine. L-Arginine + 2 H2O <=> L-Ornithine + CO2 + 2 Ammonia (R13308, EC 3.5.3.27). Catalysed by arginine dihydrolase: SPRI_1308.
4-Guanidinobutanamide => 4-Guanidinobutanoate. 4-Guanidinobutanamide + H2O <=> 4-Guanidinobutanoate + Ammonia (R03180, EC 3.5.1.4). Catalysed by amidase: SPRI_1365, SPRI_1450.
Agmatine => N-Carbamoylputrescine. Agmatine + H2O <=> N-Carbamoylputrescine + Ammonia (R01416, EC 3.5.3.12). Catalysed by agmatine deiminase: SPRI_2337.
4-Aminobutyraldehyde => 4-Aminobutanoate. 4-Aminobutyraldehyde + NADP+ + H2O <=> 4-Aminobutanoate + NADPH + H+ (R01986, EC 1.2.1.3). Catalysed by aldehyde dehydrogenase (NAD+): SPRI_0414, SPRI_2965, SPRI_3441, SPRI_5176, SPRI_5835, SPRI_6474.
4-Aminobutyraldehyde => 4-Aminobutanoate. 4-Aminobutyraldehyde + NAD+ + H2O <=> 4-Aminobutanoate + NADH + H+ (R02549, EC 1.2.1.3). Catalysed by aldehyde dehydrogenase (NAD+): SPRI_0414, SPRI_2965, SPRI_3441, SPRI_5176, SPRI_5835, SPRI_6474.
Putrescine => N-Acetylputrescine. Acetyl-CoA + Putrescine <=> CoA + N-Acetylputrescine (R01154, EC 2.3.1.57). Catalysed by diamine N-acetyltransferase: SPRI_2762.
Creatinine => N-Methylhydantoin. Creatinine + H2O <=> N-Methylhydantoin + Ammonia (R02922, EC 3.5.4.21). Catalysed by cytosine/creatinine deaminase: SPRI_3219; cytosine/creatinine deaminase: SPRI_3313.
L-Glutamate 5-semialdehyde => L-Glutamate. L-Glutamate 5-semialdehyde + NAD+ + H2O <=> L-Glutamate + NADH + H+ (R00245, EC 1.2.1.88). Catalysed by 1-pyrroline-5-carboxylate dehydrogenase: SPRI_2348.
(S)-1-Pyrroline-5-carboxylate => L-Glutamate. (S)-1-Pyrroline-5-carboxylate + NAD+ + 2 H2O <=> L-Glutamate + NADH + H+ (R00707, EC 1.2.1.88). Catalysed by 1-pyrroline-5-carboxylate dehydrogenase: SPRI_2348.
L-1-Pyrroline-3-hydroxy-5-carboxylate => Hydroxyproline. Hydroxyproline + NAD+ <=> L-1-Pyrroline-3-hydroxy-5-carboxylate + NADH + H+ (R03291, EC 1.5.1.2). Catalysed by pyrroline-5-carboxylate reductase: SPRI_3370.
L-1-Pyrroline-3-hydroxy-5-carboxylate => Hydroxyproline. Hydroxyproline + NADP+ <=> L-1-Pyrroline-3-hydroxy-5-carboxylate + NADPH + H+ (R03293, EC 1.5.1.2). Catalysed by pyrroline-5-carboxylate reductase: SPRI_3370.
L-4-Hydroxyglutamate semialdehyde => L-erythro-4-Hydroxyglutamate. L-erythro-4-Hydroxyglutamate + NADH + H+ <=> L-4-Hydroxyglutamate semialdehyde + NAD+ + H2O (R05051, EC 1.2.1.88). Catalysed by 1-pyrroline-5-carboxylate dehydrogenase: SPRI_2348.
L-erythro-4-Hydroxyglutamate => (4R)-4-Hydroxy-2-oxoglutarate. L-erythro-4-Hydroxyglutamate + 2-Oxoglutarate <=> (4R)-4-Hydroxy-2-oxoglutarate + L-Glutamate (R05052, EC 2.6.1.1). Catalysed by aspartate aminotransferase: SPRI_3209.
L-1-Pyrroline-3-hydroxy-5-carboxylate => L-erythro-4-Hydroxyglutamate. L-1-Pyrroline-3-hydroxy-5-carboxylate + NAD+ + 2 H2O <=> L-erythro-4-Hydroxyglutamate + NADH + H+ (R04444, EC 1.2.1.88). Catalysed by 1-pyrroline-5-carboxylate dehydrogenase: SPRI_2348.
L-1-Pyrroline-3-hydroxy-5-carboxylate => L-erythro-4-Hydroxyglutamate. L-1-Pyrroline-3-hydroxy-5-carboxylate + NADP+ + 2 H2O <=> L-erythro-4-Hydroxyglutamate + NADPH + H+ (R04445, EC 1.2.1.88). Catalysed by 1-pyrroline-5-carboxylate dehydrogenase: SPRI_2348.
L-Proline <=> D-Proline (R01255, EC 5.1.1.4). Catalysed by proline racemase: SPRI_1200.
D-Proline => 1-Pyrroline-2-carboxylate. D-Proline + Oxygen <=> 1-Pyrroline-2-carboxylate + Hydrogen peroxide (R02894, EC 1.4.3.3). Catalysed by D-amino-acid oxidase: SPRI_1011.
Peptide => L-Proline. Peptide + H2O <=> L-Proline + Peptide (R00135, EC 3.4.11.5). Catalysed by proline iminopeptidase: SPRI_0760.

Other genes on the map:
SPRI_4778: agmatinase [K25365; EC 3.5.3.7, 3.5.3.10]

Modules complete in this genome:
Proline biosynthesis, glutamate => proline (M00015)
Proline degradation, proline => glutamate (M00970)
Proline metabolism (M00972)
